MapMan bin: Protein translocation > chloroplast > inner envelope TIC translocation system > AAA-ATPase motor complex > FtsH12-FtsHi subcomplex > component FtsHi
Species: Solanum tuberosum
Database: MapMan bin assignment (PLAZA 5.0)
Identifier: 23.1.3.4.1.2
Parent bin: Protein translocation > chloroplast > inner envelope TIC translocation system > AAA-ATPase motor complex > FtsH12-FtsHi subcomplex

Genes assigned to this bin (1):
- PGSC0003DMG400026452
